Isopentenyl diphosphate biosynthesis via mevalonate pathway in Podarcis muralis

Class: Isoprenoid biosynthesis. Proteins placed by automatic annotation (unreviewed entries).

Sub-pathway: isopentenyl diphosphate from (R)-mevalonate
Step 1 of 3: mevalonate kinase (EC 2.7.1.36). Genes: MVK (A0A670J472)
  (R)-mevalonate + ATP = (R)-5-phosphomevalonate + ADP + H(+) [RHEA:17065]
Step 2 of 3: phosphomevalonate kinase (EC 2.7.4.2). Genes: PMVK (A0A670JIG0)
  (R)-5-phosphomevalonate + ATP = (R)-5-diphosphomevalonate + ADP [RHEA:16341]
